Isopentenyl diphosphate biosynthesis via mevalonate pathway in Delphinapterus leucas

Class: Isoprenoid biosynthesis. Proteins placed by automatic annotation (unreviewed entries).

Sub-pathway: isopentenyl diphosphate from (R)-mevalonate
Step 1 of 3: mevalonate kinase (EC 2.7.1.36). Genes: MVK (A0A2Y9LA32)
  (R)-mevalonate + ATP = (R)-5-phosphomevalonate + ADP + H(+) [RHEA:17065]
Step 2 of 3: phosphomevalonate kinase (EC 2.7.4.2). Genes: PMVK (A0A2Y9LZU6)
  (R)-5-phosphomevalonate + ATP = (R)-5-diphosphomevalonate + ADP [RHEA:16341]

Not placed at a step:
Other members. Genes: MVK (A0A2Y9L9Y3)
